MapMan bin: RNA processing > RNA pseudouridylation > H/ACA snoRNP RNA pseudouridylation complex
Species: Solanum tuberosum
Database: MapMan bin assignment (Mercator4 v7, UniTato)
Identifier: 15.6.2
Parent bin: RNA processing > RNA pseudouridylation
Child terms with annotated genes: RNA processing > RNA pseudouridylation > H/ACA snoRNP RNA pseudouridylation complex > pseudouridine synthase component *(Nap57/CBF5) (1); RNA processing > RNA pseudouridylation > H/ACA snoRNP RNA pseudouridylation complex > core component *(GAR1) (1); RNA processing > RNA pseudouridylation > H/ACA snoRNP RNA pseudouridylation complex > core component *(NOP10) (2); RNA processing > RNA pseudouridylation > H/ACA snoRNP RNA pseudouridylation complex > core component *(NHP2) (2); RNA processing > RNA pseudouridylation > H/ACA snoRNP RNA pseudouridylation complex > non-core component *(NAF1) (1)

RNA processing > RNA pseudouridylation > H/ACA snoRNP RNA pseudouridylation complex > pseudouridine synthase component *(Nap57/CBF5) (1):
Soltu.DM.02G021620

RNA processing > RNA pseudouridylation > H/ACA snoRNP RNA pseudouridylation complex > core component *(GAR1) (1):
Soltu.DM.10G029550

RNA processing > RNA pseudouridylation > H/ACA snoRNP RNA pseudouridylation complex > core component *(NOP10) (2):
- LOC102579299 (H/ACA ribonucleoprotein complex subunit 3-like protein)
- LOC102595894 (H/ACA ribonucleoprotein complex subunit 3-like protein)

RNA processing > RNA pseudouridylation > H/ACA snoRNP RNA pseudouridylation complex > core component *(NHP2) (2):
Soltu.DM.03G028640, Soltu.DM.12G012710

RNA processing > RNA pseudouridylation > H/ACA snoRNP RNA pseudouridylation complex > non-core component *(NAF1) (1):
Soltu.DM.07G019350
